(S)-allantoin degradation in Halalkalibacter wakoensis JCM 9140

Class: Nitrogen metabolism. Proteins placed by automatic annotation (unreviewed entries).

Sub-pathway: allantoate from (S)-allantoin
Step 1 of 1: allantoinase (EC 3.5.2.5). Genes: allB (JCM9140_2558, W4Q3D7)
  (S)-allantoin + H2O = allantoate + H(+) [RHEA:17029]
